# IFNAR1
Organism: Equus caballus

Ligands in cell-cell communication lists:
1. IFN-OMEGA2: listed by ConnectomeDB2025; inferred from the human pair; PMID 17174979, 1834641
2. IFNE: listed by ConnectomeDB2025; inferred from the human pair; PMID 23449591
3. IFNK: listed by ConnectomeDB2025; inferred from the human pair; PMID 30171073
4. LOC100052658: listed by ConnectomeDB2025; inferred from the human pair; PMID 17174979, 1834641, 23872679
5. LRPAP1: listed by ConnectomeDB2025; inferred from the human pair; PMID 37743411
6. MMP9: listed by ConnectomeDB2025; inferred from the human pair; PMID 28122987